AMP biosynthesis via salvage pathway in Bifidobacterium scaligerum

Class: Purine metabolism. Proteins placed by automatic annotation (unreviewed entries).

Sub-pathway: AMP from ADP
Step 1 of 1: adenylate kinase (EC 2.7.4.3). Genes: adk (CUU80_05410, A0A2M9HRM6)
  AMP + ATP = 2 ADP [RHEA:12973]

Sub-pathway: AMP from adenine
Step 1 of 1: adenine phosphoribosyltransferase (EC 2.4.2.7). Genes: apt (CUU80_02535, A0A2M9HT90)
  AMP + diphosphate = 5-phospho-alpha-D-ribose 1-diphosphate + adenine [RHEA:16609]
